Cysteine Metabolism in Marinobacterium profundum PAMC 27536
Subsystem of EMBL GEMs Marinobacterium profundum PAMC 27536, a genome-scale metabolic model of Marinobacterium profundum PAMC 27536. It holds 12 reactions and 21 genes.
The model file names no subsystems; reactions are grouped by the subsystem or pathway that their identifiers have in BiGG, VMH, KEGG or MetaCyc, so a group may be only a fragment of its pathway.

reaction | equation | compartment | EC | gene rule | PMID
AMPTASECG: Alanyl aminopeptidase (cys-gly) | Cys-Gly + H2O → L-Cysteine + Glycine | cytosol | 3.4.13.18 | WP_067287346.1 or WP_067292814.1 or WP_067298598.1 | -
CYSDS: Cysteine Desulfhydrase | L-Cysteine + H2O → Hydrogen sulfide + Ammonium + Pyruvate | cytosol | 4.4.1.8 | WP_067293293.1 or WP_067295172.1 | -
CYSS: Cysteine synthase | O-Acetyl-L-serine + Hydrogen sulfide → Acetate + L-Cysteine + H+ | cytosol | 2.5.1.65 | WP_067286609.1 or WP_067289527.1 or WP_067298568.1 | -
CYSDSF: Cysteine desulfurase | L-Cysteine → L-Alanine + Sulfur | cytosol | - | WP_067298598.1 | -
SADT2: Sulfate adenyltransferase | ATP + GTP + H2O + Sulfate → Adenosine 5'-phosphosulfate + GDP + Phosphate + Diphosphate | cytosol | 2.7.7.4 | WP_067290741.1 or (WP_067295841.1 and WP_067298559.1) | -
ADSK: Adenylyl-sulfate kinase | Adenosine 5'-phosphosulfate + ATP → ADP + H+ + 3'-Phosphoadenylyl sulfate | cytosol | 2.7.1.25 | WP_067298195.1 | -
PAPSR: Phosphoadenylyl-sulfate reductase (thioredoxin) | 3'-Phosphoadenylyl sulfate + Reduced thioredoxin → 2 H+ + Adenosine 3',5'-bisphosphate + Sulfite + Oxidized thioredoxin | cytosol | 1.8.4.8 | WP_020682427.1 or WP_067289638.1 | -
BPNT: 3',5'-bisphosphate nucleotidase | H2O + Adenosine 3',5'-bisphosphate → AMP + Phosphate | cytosol | 3.1.3.7 | WP_067295845.1 | -
PAPSR2: Phosphoadenylyl-sulfate reductase (glutaredoxin) | Glutaredoxin (reduced) + 3'-Phosphoadenylyl sulfate → Glutaredoxin (oxidized) + 2 H+ + Adenosine 3',5'-bisphosphate + Sulfite | cytosol | 1.8.4.8 | WP_067288741.1 or WP_067293857.1 or WP_067298604.1 | -
SERAT: Serine O-acetyltransferase | Acetyl-CoA + L-Serine ⇌ O-Acetyl-L-serine + CoA | cytosol | 2.3.1.30 | WP_067286172.1 or WP_082708944.1 | -
SLCYSS: O-acetyl-L-serine sulfhydrylase | O-Acetyl-L-serine + Thiosulfate → Acetate + S-Sulfo-L-cysteine | cytosol | 2.5.1.47 | WP_067287594.1 | -
SCYSSL: S-sulfo-L-cysteine sulfite lyase | 2 Reduced glutathione + S-Sulfo-L-cysteine → L-Cysteine + Oxidized glutathione + H+ + Sulfite | cytosol | - | - | -